A KEGG organism pathway
Organism: Brevundimonas subvibrioides (Prokaryotes > Bacteria > Alphaproteobacteria > Brevundimonas)
Projected from a reference pathway through KEGG orthologs, so not all of it need apply to this organism.

Genes:
Bresu_0420: endonuclease III [K10773; EC 3.2.2.-, 4.2.99.18]
Bresu_2696: A/G-specific adenine glycosylase [K03575; EC 3.2.2.31]
Bresu_0012: formamidopyrimidine-DNA glycosylase [K10563; EC 3.2.2.23, 4.2.99.18]
Bresu_1098: HhH-GPD family protein [K01247; EC 3.2.2.21]
Bresu_0961: transcriptional regulator, AraC family [K13529; EC 3.2.2.21]
Bresu_3032: DNA-3-methyladenine glycosylase I [K01246; EC 3.2.2.20]
Bresu_1452: phage SPO1 DNA polymerase-related protein [K21929; EC 3.2.2.27]
Bresu_2512: Uracil-DNA glycosylase superfamily [K21929; EC 3.2.2.27]
Bresu_1323: phage SPO1 DNA polymerase-related protein [K21929; EC 3.2.2.27]
Bresu_2655: exodeoxyribonuclease III Xth [K01142; EC 3.1.11.2]
Bresu_0924: exodeoxyribonuclease III Xth [K01142; EC 3.1.11.2]
Bresu_1052: exodeoxyribonuclease III Xth [K01142; EC 3.1.11.2]
Bresu_0252: DNA polymerase I [K02335; EC 2.7.7.7]
Bresu_1912: single-stranded-DNA-specific exonuclease RecJ [K07462; EC 3.1.-.-]
Bresu_1627: DNA ligase, NAD-dependent [K01972; EC 6.5.1.2]

This pathway is Base excision repair - Brevundimonas subvibrioides.
KEGG pathway bsb03410
Class: Genetic Information Processing > Replication and repair

Base excision repair (BER) is the predominant DNA damage repair pathway for the processing of small base lesions, derived from oxidation and alkylation damages. BER is normally defined as DNA repair initiated by lesion-specific DNA glycosylases and completed by either of the two sub-pathways: short-patch BER where only one nucleotide is replaced and long-patch BER where 2-13 nucleotides are replaced. Each sub-pathway of BER relies on the formation of protein complexes that assemble at the site of the DNA lesion and facilitate repair in a coordinated fashion. This process of complex formation appears to provide an increase in specificity and efficiency to the BER pathway, thereby facilitating the maintenance of genome integrity by preventing the accumulation of highly toxic repair intermediates.
